1-deoxy-D-xylulose 5-phosphate biosynthesis in Phreatobacter oligotrophus

Class: Metabolic intermediate biosynthesis. Proteins placed by automatic annotation (unreviewed entries).

Sub-pathway: 1-deoxy-D-xylulose 5-phosphate from D-glyceraldehyde 3-phosphate and pyruvate
Step 1 of 1: 1-deoxy-D-xylulose-5-phosphate synthase (EC 2.2.1.7). Genes: dxs (C8P69_105160, A0A2T4Z2L6), dxs (C8P69_102247, A0A2T4ZG34)
  D-glyceraldehyde 3-phosphate + pyruvate + H(+) = 1-deoxy-D-xylulose 5-phosphate + CO2 [RHEA:12605]
